# RNA biosynthesis > RNA polymerase II-dependent transcription > transcription termination > helicase (SEN1)

Organism: Carica papaya
Source: MapMan bin assignment (PLAZA 5.0)

Genes assigned to this bin (1):
- Cpa.g.sc176.12

Identifier: 15.3.6.1
Parent bin: RNA biosynthesis > RNA polymerase II-dependent transcription > transcription termination
